Lipid metabolism > phytosterol biosynthesis > plant sterol pathway > delta7-sterol C-5 desaturase
Ananas comosus, MapMan bin assignment (PLAZA 5.0)

Identifier: 5.5.1.5
Parent bin: Lipid metabolism > phytosterol biosynthesis > plant sterol pathway

Genes assigned to this bin (1):
- Aco027771
